Organism: Tarenaya hassleriana
Source: MapMan bin assignment (PLAZA 5.0)

Genes assigned to this bin (4):
THA.LOC104815265 THA.LOC104826543 THA.LOC104815534 THA.LOC104818032

MapMan bin: Protein modification > targeting peptide maturation > endomembrane system > SPC endoplasmic signal peptidase complex > catalytic component SEC11
Identifier: 18.11.1.1.1
Parent bin: Protein modification > targeting peptide maturation > endomembrane system > SPC endoplasmic signal peptidase complex
